A KEGG organism pathway
Organism: Drosophila arizonae (Eukaryotes > Animals > Insects > Diptera)
Projected from a reference pathway through KEGG orthologs, so not all of it need apply to this organism.

Interactions and regulation (reference wiring, genes placed by orthology):
Key: -> activation, -| inhibition, => induced expression, =| repressed expression, --- binding, -+- dissociation, ..> indirect effect, -/- lost interaction, ... state change.
vkg/Col4a1 -> mys
LanB2 group (LanB2, LanB1, LanA, 108611709 [LAMA1_2]) -> mys
vkg/Col4a1 -> mys
LanB2 group -> mys
LanB2 group -> mys
Tsp -> mys
vkg/Col4a1 -> mys
vkg/Col4a1 -> mys
LanB2 group -> mys
LanB2 group -> 108618939 [SV2]
vkg/Col4a1 -> mys
vkg/Col4a1 -> mys
LanB2 group -> mys
LanB2 group -> Dg
LanB2 group -> the complex of mew + mys

Genes:
vkg (108610439): collagen alpha-5(IV) chain [K06237]
Col4a1 (108610440): collagen alpha-1(IV) chain [K06237]
108611709: laminin subunit alpha-1 isoform X1 [K05637]
LanA (108613407): laminin subunit alpha [K06240]
LanB1 (108609825): laminin subunit beta-1 [K05636]
LanB2 (108614360): laminin subunit gamma-1 [K05635]
Tsp (108610263): cartilage oligomeric matrix protein isoform X1 [K04659]
Hml (108613824): hemocytin [K03900]
mew (108619437): integrin alpha-PS1 isoform X1 [K06583]
mys (108619680): integrin beta-PS isoform X1 [K05719]
108618939: synaptic vesicle glycoprotein 2B [K06258]
Dg (108615399): serine-rich adhesin for platelets isoform X1 [K06265]

This pathway is ECM-receptor interaction - Drosophila arizonae.
KEGG pathway daz04512
Class: Environmental Information Processing > Signaling molecules and interaction
